Biotin metabolism - Nitrospira sp. KM1
KEGG pathway nif00780
Organism: Nitrospira sp. KM1 (Prokaryotes > Bacteria > Nitrospirota > Nitrospira)
The steps and any description are KEGG's general ones. This genome's genes are matched to them by orthology.
Only part of this genome's gene assignments is listed here.
Class: Metabolism > Metabolism of cofactors and vitamins

Pimeloyl-ACP biosynthesis, BioC-BioH pathway, malonyl-ACP => pimeloyl-ACP (module M00572, partly present)
1) Malonyl-[acyl-carrier protein] => Malonyl-[acp] methyl ester. Reaction R09543.
2) Malonyl-[acp] methyl ester => 3-Ketoglutaryl-[acp] methyl ester. Malonyl-[acp] methyl ester + Malonyl-[acyl-carrier protein] <=> 3-Ketoglutaryl-[acp] methyl ester + CO2 + Acyl-carrier protein (R10115, EC 2.3.1.179, 2.3.1.41). Catalysed by 3-oxoacyl-[acyl-carrier-protein] synthase I: fabF (W02_28590); 3-oxoacyl-[acyl-carrier-protein] synthase II: fabF (W02_07660), fabF (W02_30070).
3) 3-Ketoglutaryl-[acp] methyl ester => 3-Hydroxyglutaryl-[acp] methyl ester. 3-Ketoglutaryl-[acp] methyl ester + NADPH + H+ <=> 3-Hydroxyglutaryl-[acp] methyl ester + NADP+ (R10116, EC 1.1.1.100). Catalysed by 3-oxoacyl-[acyl-carrier protein] reductase: fabG (W02_18300), W02_24190, fabG (W02_28620), fabG (W02_30050), W02_36120.
4) 3-Hydroxyglutaryl-[acp] methyl ester => Enoylglutaryl-[acp] methyl ester. 3-Hydroxyglutaryl-[acp] methyl ester <=> Enoylglutaryl-[acp] methyl ester + H2O (R10117, EC 4.2.1.59). Catalysed by 3-hydroxyacyl-[acyl-carrier-protein] dehydratase: fabZ (W02_13950).
5) Enoylglutaryl-[acp] methyl ester => Glutaryl-[acp] methyl ester. Enoylglutaryl-[acp] methyl ester + NADPH + H+ <=> Glutaryl-[acp] methyl ester + NADP+ (R10118, EC 1.3.1.10). Catalysed by enoyl-[acyl-carrier protein] reductase I: fabI (W02_25810).
6) Glutaryl-[acp] methyl ester => 3-Ketopimeloyl-[acp] methyl ester. Glutaryl-[acp] methyl ester + Malonyl-[acyl-carrier protein] <=> 3-Ketopimeloyl-[acp] methyl ester + CO2 + Acyl-carrier protein (R10119, EC 2.3.1.179, 2.3.1.41). Catalysed by 3-oxoacyl-[acyl-carrier-protein] synthase I: fabF; 3-oxoacyl-[acyl-carrier-protein] synthase II: fabF.
7) 3-Ketopimeloyl-[acp] methyl ester => 3-Hydroxypimeloyl-[acp] methyl ester. 3-Ketopimeloyl-[acp] methyl ester + NADPH + H+ <=> 3-Hydroxypimeloyl-[acp] methyl ester + NADP+ (R10120, EC 1.1.1.100). Catalysed by 3-oxoacyl-[acyl-carrier protein] reductase: fabG, W02_24190, W02_36120.
8) 3-Hydroxypimeloyl-[acp] methyl ester => Enoylpimeloyl-[acp] methyl ester. 3-Hydroxypimeloyl-[acp] methyl ester <=> Enoylpimeloyl-[acp] methyl ester + H2O (R10121, EC 4.2.1.59). Catalysed by 3-hydroxyacyl-[acyl-carrier-protein] dehydratase: fabZ.
9) Enoylpimeloyl-[acp] methyl ester => Pimeloyl-[acyl-carrier protein] methyl ester. Enoylpimeloyl-[acp] methyl ester + NADPH + H+ <=> Pimeloyl-[acyl-carrier protein] methyl ester + NADP+ (R10122, EC 1.3.1.10). Catalysed by enoyl-[acyl-carrier protein] reductase I: fabI.
10) Pimeloyl-[acyl-carrier protein] methyl ester => Pimeloyl-[acyl-carrier protein]. Reaction R09725.

Further reactions
- 8-Amino-7-oxononanoate => 7,8-Diaminononanoate. S-Adenosyl-L-methionine + 8-Amino-7-oxononanoate <=> S-Adenosyl-4-methylthio-2-oxobutanoate + 7,8-Diaminononanoate (R03231, EC 2.6.1.62). Catalysed by adenosylmethionine---8-amino-7-oxononanoate aminotransferase: bioA (W02_11930).
- Dethiobiotin => Biotin. Dethiobiotin + Sulfur donor + 2 S-Adenosyl-L-methionine + 2 e- + 2 H+ <=> Biotin + 2 L-Methionine + 2 5'-Deoxyadenosine (R01078, EC 2.8.1.6). Catalysed by biotin synthase: bioB (W02_33610).
